Pathway: Folate transport and metabolism - Anomalospiza imberbis (cuckoo-finch)
KEGG pathway aib04981
Organism: Anomalospiza imberbis (cuckoo-finch) (Eukaryotes > Animals > Birds > Passeriformes)
Derived from the reference map by orthology, which does not show that the pathway is active here.
Only part of this genome's gene assignments is listed here.
Class: Organismal Systems > Digestive system

Genes:
  DHFR (137464999): dihydrofolate reductase [K00287; EC 1.5.1.3]
  137464814: betaine-homocysteine S-methyltransferase [K00544; EC 2.1.1.5]
  MTHFS (137481831): 5-formyltetrahydrofolate cyclo-ligase [K01934; EC 6.3.3.2]
  ABCC1 (137483609): ATP-binding cassette, subfamily C (CFTR/MRP), member 1 [K05665; EC 7.6.2.3]
  ABCC3 (137485218): ATP-binding cassette, subfamily C (CFTR/MRP), member 3 [K05667]
  ABCC4 (137469578): ATP-binding cassette, subfamily C (CFTR/MRP), member 4 [K05673]
  SLCO2B1 (137468580): solute carrier organic anion transporter family, member 2B [K14352]
  137469120: glutamate carboxypeptidase II (folate hydrolase 1) [K14592; EC 3.4.17.21]
  SLC19A1 (137477534): solute carrier family 19 (folate transporter), member 1 [K14609]
  SLC46A1 (137485769): MFS transporter, PCFT/HCP family, solute carrier family 46 (folate transporter), member 1 [K14613]
  MTHFR (137461832): methylenetetrahydrofolate reductase (NADPH) [K25004; EC 1.5.1.53]
